# DNA damage response > base excision repair (BER) > DNA phosphatase (ZDP)

Organism: Cucumis sativus
Source: MapMan bin assignment (MapMan store resource 536)

Genes assigned to this bin (1):
- csav3_4g033100

Identifier: 14.5.6
Parent bin: DNA damage response > base excision repair (BER)
